Glycolate biosynthesis in Paragemmobacter kunshanensis

Class: Organic acid metabolism. Proteins placed by automatic annotation (unreviewed entries).

Sub-pathway: glycolate from 2-phosphoglycolate
Step 1 of 1: phosphoglycolate phosphatase (EC 3.1.3.18). Genes: gph (G5V65_17280, A0A6M1TWB9)
  2-phosphoglycolate + H2O = glycolate + phosphate [RHEA:14369]
